Isoprenoid biosynthesis in Shinella HZN7

Genome GCF_001652565.1 (Alphaproteobacteria); 13 of 18 orthologous groups present.

- GlpA, Glycerol-3-phosphate dehydrogenase (COG0578; EC 1.1.5.3): shn_RS16430 (WP_064331367.1, 503 aa), shn_RS19035 (WP_133034498.1, 512 aa), shn_RS23700 (WP_064332977.1, 582 aa), shn_RS23850 (WP_245337463.1, 562 aa)
- GpsA, Glycerol-3-phosphate dehydrogenase (COG0240; EC 1.1.1.94): shn_RS18695 (WP_064331756.1, 328 aa)
- DAK1, Dihydroxyacetone kinase (COG2376; EC 2.7.1.29;EC 2.7.1.121): shn_RS16395 (WP_064331360.1, 566 aa), shn_RS26435 (WP_064333508.1, 539 aa), shn_RS27195 (WP_064333643.1, 213 aa), shn_RS28245 (WP_064333861.1, 566 aa), shn_RS29760 (WP_064334160.1, 330 aa), shn_RS29765 (WP_064334161.1, 213 aa), shn_RS29780 (WP_064334162.1, 216 aa), shn_RS35310 (WP_084438665.1, 705 aa), shn_RS36860 (WP_245337475.1, 525 aa), shn_RS37220 (WP_245337474.1, 161 aa)
- GldA, Glycerol dehydrogenase (COG0371; EC 1.1.1.6): shn_RS23455 (WP_084438401.1, 349 aa)
- HMG1, Hydroxymethylglutaryl-CoA reductase (COG1257; EC 1.1.1.34): shn_RS25545 (WP_064333360.1, 441 aa)
- LldD, Isopentenyl-diphosphate delta-isomerase (COG1304; EC 5.3.3.2): shn_RS24865 (WP_064333184.1, 382 aa), shn_RS28065 (WP_064333830.1, 385 aa)
- Dxr, 1-deoxy-D-xylulose 5-phosphate reductoisomerase (COG0743; EC 1.1.1.267): shn_RS19135 (WP_064331834.1, 391 aa)
- IspA, Geranylgeranyl pyrophosphate synthase (COG0142; EC 2.5.1.10): shn_RS03890 (WP_064332417.1, 338 aa), shn_RS19325 (WP_064331865.1, 305 aa)
- IspD, 2-C-methyl-D-erythritol 4-phosphate cytidylyltransferase (COG1211; EC 2.7.7.60): shn_RS09705 (WP_064330213.1, 403 aa)
- IspE, 4-diphosphocytidyl-2-C-methyl-D-erythritol 2-phosphate synthase (COG1947; EC 2.7.1.148): shn_RS03880 (WP_064329240.1, 303 aa)
- IspF, 2-C-methyl-D-erythritol 2,4-cyclodiphosphate synthase (COG0245; EC 4.6.1.12): shn_RS09705 (WP_064330213.1, 403 aa)
- IspG, 4-hydroxy-3-methylbut-2-enyl diphosphate synthase IspG/GcpE (COG0821; EC 1.17.7.1;EC 1.17.7.3): shn_RS19315 (WP_064331863.1, 417 aa)
- IspH, 4-Hydroxy-3-methylbut-2-enyl diphosphate reductase IspH (COG0761; EC 1.17.7.4): shn_RS04275 (WP_064329307.1, 333 aa)
Not found in this genome: PksG (COG3425), ERG12 (COG1577), ERG8 (COG3890), MVD1 (COG3407), Idi (COG1443)
